L-phenylalanine degradation in Streptomyces yokosukanensis

Class: Amino-acid degradation. Proteins placed by automatic annotation (unreviewed entries).

Sub-pathway: acetoacetate and fumarate from L-phenylalanine
Step 4 of 6: homogentisate 1,2-dioxygenase (EC 1.13.11.5). Genes: hmgA (AQI95_33445, A0A101NX13)
  homogentisate + O2 = 4-maleylacetoacetate + H(+) [RHEA:15449]

Not placed at a step:
Other members. Genes: AQI95_07310 (A0A101PCA4)
